One subsystem of 2592067.3 (emmamglass/ProbioticsAndWomensHealth), a genome-scale metabolic model of Tsukamurella asaccharolytica: 7 reactions and 7 genes.
The model file names no subsystems; reactions are grouped by the subsystem or pathway that their identifiers have in BiGG, VMH, KEGG or MetaCyc, so a group may be only a fragment of its pathway.
Gene identifiers with a prefix, such as bct:GEM_4104, appear to be sequence matches in KEGG and can belong to other species.

1. (S,S)-Butane-2,3-diol:NAD+ oxidoreductase, EC 1.1.1.76
   (S,S)-2,3-Butanediol + NAD <=> NADH + H+ + ACTN  (cytosol)
   Genes: bct:GEM_4104 or dbr:Deba_1113

2. Acetoin:NAD+ oxidoreductase, EC 1.1.1.-, 1.1.1.304, 1.1.1.5
   ACTN + NAD <=> DTYL + NADH + H+  (cytosol)
   Genes: bct:GEM_4104 or dbr:Deba_1113

3. (R)-Acetoin:NAD+ oxidoreductase, EC 1.1.1.303
   (-)-acetoin + NAD <=> NADH + H+ + DTYL  (cytosol)
   Genes: mhyd:GTQ55_06805

4. (R,R)-Butane-2,3-diol:NAD+ oxidoreductase, EC 1.1.1.4
   BDOH + NAD <=> NADH + H+ + ACTN  (cytosol)
   Genes: mhyd:GTQ55_06805

5. (E)-Glutaconate CoA-transferase, EC 2.8.3.12
   (S)-2-Hydroxyglutarate + Acetyl-CoA <=> 2-Hydroxyglutaryl-CoA + Acetate  (cytosol)
   Genes: aja:AJAP_26225 or ssan:NX02_14745

6. Acetoacetate:CoA ligase (AMP-forming), EC 6.2.1.16
   ATP + CoA + Acetoacetate => PPi + AMP + H+ + Acetoacetyl-CoA  (cytosol)
   Genes: tsm:ASU32_04875

7. butanal dehydrogenase, EC 1.2.1.10, 1.2.1.57, 1.2.1.87
   Butanal + NAD + CoA <=> NADH + H+ + Butyryl-CoA  (cytosol)
   Genes: tsm:ASU32_21620

Subsystem: Butanoate metabolism